Chlorophyll biosynthesis in Linum usitatissimum

Class: Porphyrin-containing compound metabolism. Proteins placed by automatic annotation (unreviewed entries).

Other members. Genes: C0L8G9
